Tetrahydrofolate interconversion in Gossypium raimondii

Class: One-carbon metabolism. Proteins placed by automatic annotation (unreviewed entries).

Member: glycine hydroxymethyltransferase (EC 2.1.2.1). Genes: B456_005G097200 (A0A0D2NA46), B456_005G092100 (A0A0D2PQA9), B456_009G046400 (A0A0D2Q934), B456_007G230800 (A0A0D2QY08), B456_010G102600 (A0A0D2R5I2), B456_003G087700 (A0A0D2RJB8), B456_011G153900 (A0A0D2RN03), B456_005G242100 (A0A0D2RSM6), B456_013G201500 (A0A0D2SH77), B456_006G223800 (A0A0D2T2P6), B456_012G098500 (A0A0D2TLX6), B456_007G293500 (A0A0D2TNM6), B456_009G241600 (A0A0D2TUM5), B456_012G151600 (A0A0D2V6V6), B456_012G074700 (A0A0D2VWM3), B456_013G245700 (A0A0D2W960)
  (6R)-5,10-methylene-5,6,7,8-tetrahydrofolate + glycine + H2O = (6S)-5,6,7,8-tetrahydrofolate + L-serine [RHEA:15481]
Member: methylenetetrahydrofolate reductase (NADH) (EC 1.5.1.54); methylenetetrahydrofolate reductase [NAD(P)H] (EC 1.5.1.20). Genes: B456_006G223600 (A0A0D2QEY3), B456_011G153400 (A0A0D2RMW6)
  (6S)-5-methyl-5,6,7,8-tetrahydrofolate + NAD(+) = (6R)-5,10-methylene-5,6,7,8-tetrahydrofolate + NADH + H(+) [RHEA:19821]
Member: formate--tetrahydrofolate ligase (EC 6.3.4.3). Genes: B456_012G017900 (A0A0D2TGY8)
  (6S)-5,6,7,8-tetrahydrofolate + formate + ATP = (6R)-10-formyltetrahydrofolate + ADP + phosphate [RHEA:20221]
Other members. Genes: B456_006G223600 (A0A0D2NWX7), B456_012G017900 (A0A0D2V0Q0)
